# 7 > 3 > 2

Organism: Solanum tuberosum
Source: MapMan bin assignment (Mercator4 v7, UniTato)

Genes assigned to this bin (3):
- Soltu.DM.09G029630
- Soltu.DM.09G029640
- Soltu.DM.12G002620

Identifier: 7.3.2
Parent bin: 7 > 3
